A KEGG organism pathway
Organism: Mya arenaria (softshell) (Eukaryotes > Animals > other Protostomes > Mollusks)
Genes are placed on KEGG's reference pathway by orthology. The organism may not use every step.
Only part of this genome's gene assignments is listed here.

[Reaction sequence 1 (genes listed for only part of it)]
(1) 4-Hydroxybenzoate + all-trans-Polyprenyl diphosphate => 4-Hydroxy-3-polyprenylbenzoate. all-trans-Polyprenyl diphosphate + 4-Hydroxybenzoate <=> 4-Hydroxy-3-polyprenylbenzoate + Diphosphate (R05000, EC 2.5.1.39). Catalysed by 4-hydroxybenzoate polyprenyltransferase: 128217281.
(2) 4-Hydroxy-3-polyprenylbenzoate => 3,4-Dihydroxy-5-polyprenylbenzoate. 4-Hydroxy-3-polyprenylbenzoate + 2 Reduced [2Fe-2S] ferredoxin + Oxygen + 2 H+ <=> 3,4-Dihydroxy-5-polyprenylbenzoate + 2 Oxidized [2Fe-2S] ferredoxin + H2O (R08770, EC 1.14.15.45). Catalysed by 4-hydroxy-3-polyprenylbenzoate 5-hydroxylase / 2-methoxy-6-polyprenylphenol 4-hydroxylase: 128209922.
(3) 3,4-Dihydroxy-5-polyprenylbenzoate => 3-Methoxy-4-hydroxy-5-polyprenylbenzoate. 3,4-Dihydroxy-5-polyprenylbenzoate + S-Adenosyl-L-methionine <=> 3-Methoxy-4-hydroxy-5-polyprenylbenzoate + S-Adenosyl-L-homocysteine (R08771, EC 2.1.1.114). Catalysed by polyprenyldihydroxybenzoate methyltransferase / 3-demethylubiquinol 3-O-methyltransferase: 128237377.
(4) 3-Methoxy-4-hydroxy-5-polyprenylbenzoate => 2-Polyprenyl-6-methoxyphenol. 3-Methoxy-4-hydroxy-5-polyprenylbenzoate <=> 2-Polyprenyl-6-methoxyphenol + CO2 (R08772, EC 4.1.1.130). Catalysed by 4-hydroxy-3-methoxy-5-polyprenylbenzoate decarboxylase: 128223705.
(5) 2-Polyprenyl-6-methoxyphenol => 2-Methoxy-6-all-trans-polyprenyl-1,4-benzoquinol. 2-Polyprenyl-6-methoxyphenol + 2 Reduced [2Fe-2S] ferredoxin + Oxygen + 2 H+ <=> 2-Methoxy-6-all-trans-polyprenyl-1,4-benzoquinol + 2 Oxidized [2Fe-2S] ferredoxin + H2O (R13426, EC 1.14.15.46). Catalysed by 4-hydroxy-3-polyprenylbenzoate 5-hydroxylase / 2-methoxy-6-polyprenylphenol 4-hydroxylase: 128209922.
(6) 2-Methoxy-6-all-trans-polyprenyl-1,4-benzoquinol => 5-Methoxy-2-methyl-3-(all-trans-polyprenyl)benzene-1,4-diol. Reaction R09737.
(7) 5-Methoxy-2-methyl-3-(all-trans-polyprenyl)benzene-1,4-diol <=> 2-Polyprenyl-3-methyl-6-methoxy-1,4-benzoquinone. Reaction R13456.
(8) 2-Polyprenyl-3-methyl-6-methoxy-1,4-benzoquinone => 2-Polyprenyl-3-methyl-5-hydroxy-6-methoxy-1,4-benzoquinone. Reaction R13408.
(9) 2-Polyprenyl-3-methyl-5-hydroxy-6-methoxy-1,4-benzoquinone <=> Ubiquinone. 2-Polyprenyl-3-methyl-5-hydroxy-6-methoxy-1,4-benzoquinone + S-Adenosyl-L-methionine <=> Ubiquinone + S-Adenosyl-L-homocysteine (R08781, EC 2.1.1.64). Catalysed by polyprenyldihydroxybenzoate methyltransferase / 3-demethylubiquinol 3-O-methyltransferase: 128237377.

[Further reactions]
  Phylloquinol => Vitamin K1 epoxide. Gla protein + Vitamin K1 epoxide + H2O <=> Gla protein precursor + Phylloquinol + CO2 + Oxygen (R05144, EC 4.1.1.90). Catalysed by vitamin K-dependent gamma-carboxylase: 128206194.
  Vitamin K1 epoxide => Phylloquinone. Phylloquinone + Oxidized dithiothreitol + H2O <=> Vitamin K1 epoxide + Dithiothreitol (R03511, EC 1.17.4.4). Catalysed by vitamin-K-epoxide reductase (warfarin-sensitive): 128230163.
  Menaquinol => 2,3-Epoxymenaquinone. 2,3-Epoxymenaquinone + Gla protein + H2O <=> Menaquinol + Gla protein precursor + CO2 + Oxygen (R09991, EC 4.1.1.90). Catalysed by vitamin K-dependent gamma-carboxylase: 128206194.
  2,3-Epoxymenaquinone => Menaquinone. 2,3-Epoxymenaquinone + Dithiothreitol <=> Menaquinone + Oxidized dithiothreitol + H2O (R09992, EC 1.17.4.4). Catalysed by vitamin-K-epoxide reductase (warfarin-sensitive): 128230163.
  4-Coumarate => p-Coumaroyl-CoA. ATP + 4-Coumarate + CoA <=> AMP + Diphosphate + p-Coumaroyl-CoA (R01616, EC 6.2.1.12). Catalysed by 4-coumarate--CoA ligase: 128209994, 128235435.
  2-Hexaprenyl-3-methyl-5-hydroxy-6-methoxy-1,4-benzoquinone => Ubiquinone. 2-Hexaprenyl-3-methyl-5-hydroxy-6-methoxy-1,4-benzoquinone + S-Adenosyl-L-methionine <=> Ubiquinone-6 + S-Adenosyl-L-homocysteine (R02175, EC 2.1.1.64). Catalysed by polyprenyldihydroxybenzoate methyltransferase / 3-demethylubiquinol 3-O-methyltransferase: 128237377.
  S-Adenosyl-L-methionine + 3-Demethylubiquinone-9 <=> S-Adenosyl-L-homocysteine + Ubiquinone-9 (R07235, EC 2.1.1.64). Catalysed by polyprenyldihydroxybenzoate methyltransferase / 3-demethylubiquinol 3-O-methyltransferase: 128237377.
  2-Polyprenyl-6-methoxyphenol + Oxygen <=> 2-Polyprenyl-6-methoxy-1,4-benzoquinone + H2O (R08773, EC 1.14.13.-). Catalysed by 4-hydroxy-3-polyprenylbenzoate 5-hydroxylase / 2-methoxy-6-polyprenylphenol 4-hydroxylase: 128209922.

This pathway is Ubiquinone and other terpenoid-quinone biosynthesis - Mya arenaria (softshell).
KEGG pathway maea00130
Class: Metabolism > Metabolism of cofactors and vitamins

[Modules complete in this genome]
  Ubiquinone biosynthesis, eukaryotes, 4-hydroxybenzoate + polyprenyl-PP => ubiquinone (M00128)
